Clusters of the STRING functional association network
Organism: Prunus persica

Serine carboxypeptidase: PRUPE_8G129900, PRUPE_8G147600, PRUPE_8G148200, PRUPE_8G147800, PRUPE_2G023800, PRUPE_2G023900, PRUPE_2G208200, PRUPE_1G441000, PRUPE_1G441100, PRUPE_1G440900, PRUPE_8G147700, PRUPE_6G109600, PRUPE_2G023700
Serine carboxypeptidase: PRUPE_8G129900, PRUPE_8G147600, PRUPE_2G023800, PRUPE_2G023900, PRUPE_1G441000, PRUPE_1G440900, PRUPE_6G109600
Carboxypeptidase, and Serine carboxypeptidase: PRUPE_8G148200, PRUPE_2G208200, PRUPE_1G441100, PRUPE_8G147700, PRUPE_2G023700
Mixed, incl. DNA demethylase activity, and Protein SODIUM POTASSIUM ROOT DEFECTIVE 1-3/ATX1: PRUPE_7G005000, PRUPE_7G097500, PRUPE_7G118000, PRUPE_6G007500, PRUPE_6G119100, PRUPE_6G200500, PRUPE_6G247400, PRUPE_5G082400, PRUPE_5G189100, PRUPE_4G028300, PRUPE_2G089400, PRUPE_1G026500, PRUPE_1G063100, PRUPE_1G073600, PRUPE_1G227200, PRUPE_1G237400, PRUPE_8G050800, PRUPE_7G227800, PRUPE_7G116300, PRUPE_7G017800, PRUPE_5G193500, PRUPE_4G023800, PRUPE_3G299300, PRUPE_4G209600, PRUPE_2G224100, PRUPE_4G099300, PRUPE_1G270800, PRUPE_2G326700
Mixed, incl. Protein SODIUM POTASSIUM ROOT DEFECTIVE 1-3/ATX1, and Endolysosome: PRUPE_7G097500, PRUPE_6G007500, PRUPE_6G247400, PRUPE_5G082400, PRUPE_5G189100, PRUPE_1G026500, PRUPE_1G073600, PRUPE_1G227200, PRUPE_1G237400, PRUPE_8G050800, PRUPE_7G227800, PRUPE_5G193500, PRUPE_4G023800, PRUPE_3G299300, PRUPE_4G209600, PRUPE_1G270800, PRUPE_2G326700
Mixed, incl. Protein SODIUM POTASSIUM ROOT DEFECTIVE 1-3/ATX1, and Endolysosome: PRUPE_7G097500, PRUPE_6G007500, PRUPE_6G247400, PRUPE_1G073600, PRUPE_1G227200, PRUPE_1G237400, PRUPE_8G050800, PRUPE_7G227800, PRUPE_5G193500, PRUPE_3G299300, PRUPE_1G270800, PRUPE_2G326700
Mixed, incl. Endolysosome, and Protein SODIUM POTASSIUM ROOT DEFECTIVE 1-3/ATX1: PRUPE_7G097500, PRUPE_6G007500, PRUPE_6G247400, PRUPE_1G073600, PRUPE_1G227200, PRUPE_1G270800, PRUPE_2G326700
Heat shock factor binding 1, and Heat shock factor: PRUPE_5G031100, PRUPE_8G258100, PRUPE_4G068100, PRUPE_4G144200, PRUPE_1G136900
RRM in Demeter, and Dehydration-responsive element-binding protein 1A-I: PRUPE_7G005000, PRUPE_6G119100, PRUPE_2G089400, PRUPE_1G063100, PRUPE_7G116300
Mixed, incl. Transport of nucleotide sugars, and CAP domain: PRUPE_8G018900, PRUPE_8G071800, PRUPE_8G154400, PRUPE_8G153200, PRUPE_8G154100, PRUPE_8G154200, PRUPE_8G153300, PRUPE_7G146300, PRUPE_7G113500, PRUPE_7G253300, PRUPE_6G087500, MADS25, PRUPE_5G006600, PRUPE_5G239900, PRUPE_3G093700, PRUPE_3G108900, PRUPE_3G152800, PRUPE_3G211200, PRUPE_2G158700, PRUPE_2G301800, PRUPE_1G379300, PRUPE_1G396300, PRUPE_8G181000, PRUPE_7G236300, PRUPE_7G161900, PRUPE_6G097700, PRUPE_6G085700, PRUPE_6G103500, PRUPE_7G247800, PRUPE_6G080600, PRUPE_5G094700, PRUPE_5G084500, PRUPE_6G195000, PRUPE_2G074600, PRUPE_5G089700, PRUPE_3G030200, PRUPE_1G481800, PRUPE_1G483500, PRUPE_1G499700, PRUPE_1G457700, PRUPE_1G514500, PRUPE_1G186000
Mixed, incl. Transport of nucleotide sugars, and Solute carrier family 35 member SLC35F1/F2/F6: PRUPE_8G018900, PRUPE_7G113500, PRUPE_6G087500, PRUPE_5G006600, PRUPE_5G239900, PRUPE_3G108900, PRUPE_3G152800, PRUPE_3G211200, PRUPE_2G158700, PRUPE_2G301800, PRUPE_1G379300, PRUPE_1G396300, PRUPE_8G181000, PRUPE_7G236300, PRUPE_6G085700, PRUPE_6G103500, PRUPE_5G094700, PRUPE_2G074600, PRUPE_5G089700, PRUPE_3G030200, PRUPE_1G483500, PRUPE_1G499700, PRUPE_1G457700, PRUPE_1G186000
UAA transporter family, and Solute carrier family 35 member SLC35F1/F2/F6: PRUPE_7G113500, PRUPE_3G108900, PRUPE_3G211200, PRUPE_2G158700, PRUPE_8G181000, PRUPE_6G085700, PRUPE_5G089700, PRUPE_3G030200, PRUPE_1G457700, PRUPE_1G186000
UAA transporter family: PRUPE_7G113500, PRUPE_3G108900, PRUPE_8G181000, PRUPE_6G085700, PRUPE_5G089700
Mixed, incl. GDP-fucose transmembrane transport, and Ancient conserved domain protein family: PRUPE_8G018900, PRUPE_6G087500, PRUPE_5G006600, PRUPE_5G239900, PRUPE_3G152800, PRUPE_2G301800, PRUPE_1G379300, PRUPE_7G236300, PRUPE_6G103500, PRUPE_1G499700
Ancient conserved domain protein family, and Malectin-like domain: PRUPE_6G087500, PRUPE_5G239900, PRUPE_2G301800, PRUPE_1G379300, PRUPE_7G236300
Mixed, incl. CAP domain, and TPR repeat-containing thioredoxin TTL1-4: PRUPE_8G071800, PRUPE_8G153200, PRUPE_8G154100, PRUPE_8G154200, PRUPE_8G153300, PRUPE_7G146300, PRUPE_7G161900, PRUPE_6G097700, PRUPE_7G247800, PRUPE_6G080600, PRUPE_6G195000, PRUPE_1G481800, PRUPE_1G514500
TPR repeat-containing thioredoxin TTL1-4, and Transport of nucleotide sugars: PRUPE_7G146300, PRUPE_7G247800, PRUPE_6G080600, PRUPE_1G481800, PRUPE_1G514500
Mixed, incl. Gamma-tubulin complex, and Pentacotripeptide-repeat region of PRORP: PRUPE_8G075600, PRUPE_8G170200, PRUPE_8G201700, PRUPE_7G001100, PRUPE_7G036600, PRUPE_7G080400, PRUPE_6G080500, PRUPE_6G086000, PRUPE_6G088600, PRUPE_6G090500, PRUPE_6G091000, PRUPE_6G094000, PRUPE_6G234000, PRUPE_6G350100, PRUPE_4G129400, PRUPE_3G071400, PRUPE_3G113000, PRUPE_3G121700, PRUPE_3G134300, PRUPE_3G105000, PRUPE_3G180100, PRUPE_3G273600, PRUPE_3G315700, PRUPE_2G177500, PRUPE_2G196300, PRUPE_2G241200, PRUPE_1G117800, PRUPE_1G135500, PRUPE_1G276500, PRUPE_1G342100, PRUPE_1G342600, PRUPE_1G394600, PRUPE_1G490700, PRUPE_1G539000, PRUPE_1G559600, PRUPE_1G528200, PRUPE_1G583300, PRUPE_8G052800, PRUPE_8G262200, PRUPE_8G194300, PRUPE_6G067500, PRUPE_6G241600, PRUPE_6G250800, PRUPE_6G151400, PRUPE_4G005200, PRUPE_5G040700, PRUPE_4G256300, PRUPE_3G037500, PRUPE_4G236100, PRUPE_2G310200, PRUPE_2G100900, PRUPE_3G199000, PRUPE_1G354600, PRUPE_1G389900, PRUPE_1G390100, PRUPE_1G492400
Mixed, incl. Gamma-tubulin complex, and Pentacotripeptide-repeat region of PRORP: PRUPE_8G075600, PRUPE_8G170200, PRUPE_8G201700, PRUPE_7G001100, PRUPE_7G036600, PRUPE_7G080400, PRUPE_6G080500, PRUPE_6G088600, PRUPE_6G090500, PRUPE_6G094000, PRUPE_6G234000, PRUPE_4G129400, PRUPE_3G071400, PRUPE_3G113000, PRUPE_3G121700, PRUPE_3G134300, PRUPE_3G105000, PRUPE_3G180100, PRUPE_3G273600, PRUPE_2G177500, PRUPE_2G196300, PRUPE_2G241200, PRUPE_1G117800, PRUPE_1G135500, PRUPE_1G276500, PRUPE_1G342100, PRUPE_1G342600, PRUPE_1G394600, PRUPE_1G490700, PRUPE_1G539000, PRUPE_1G559600, PRUPE_1G528200, PRUPE_1G583300, PRUPE_8G052800, PRUPE_8G262200, PRUPE_6G067500, PRUPE_6G241600, PRUPE_6G250800, PRUPE_6G151400, PRUPE_4G005200, PRUPE_5G040700, PRUPE_4G256300, PRUPE_3G037500, PRUPE_4G236100, PRUPE_2G310200, PRUPE_2G100900, PRUPE_3G199000, PRUPE_1G354600, PRUPE_1G389900, PRUPE_1G390100, PRUPE_1G492400
Mixed, incl. Gamma-tubulin complex, and Pentacotripeptide-repeat region of PRORP: PRUPE_8G075600, PRUPE_8G170200, PRUPE_8G201700, PRUPE_7G001100, PRUPE_7G036600, PRUPE_7G080400, PRUPE_6G080500, PRUPE_6G088600, PRUPE_6G090500, PRUPE_6G234000, PRUPE_4G129400, PRUPE_3G071400, PRUPE_3G113000, PRUPE_3G121700, PRUPE_3G134300, PRUPE_3G105000, PRUPE_3G180100, PRUPE_3G273600, PRUPE_2G177500, PRUPE_2G196300, PRUPE_2G241200, PRUPE_1G135500, PRUPE_1G342100, PRUPE_1G342600, PRUPE_1G394600, PRUPE_1G490700, PRUPE_1G539000, PRUPE_1G559600, PRUPE_1G528200, PRUPE_1G583300, PRUPE_8G052800, PRUPE_8G262200, PRUPE_6G067500, PRUPE_6G250800, PRUPE_6G151400, PRUPE_4G005200, PRUPE_5G040700, PRUPE_4G256300, PRUPE_4G236100, PRUPE_2G310200, PRUPE_2G100900, PRUPE_3G199000, PRUPE_1G389900, PRUPE_1G390100, PRUPE_1G492400
Mixed, incl. Gamma-tubulin complex, and Smr domain: PRUPE_8G075600, PRUPE_8G170200, PRUPE_8G201700, PRUPE_7G001100, PRUPE_7G036600, PRUPE_7G080400, PRUPE_4G129400, PRUPE_3G071400, PRUPE_3G134300, PRUPE_2G241200, PRUPE_1G135500, PRUPE_1G394600, PRUPE_1G539000, PRUPE_1G559600, PRUPE_8G052800, PRUPE_8G262200, PRUPE_6G250800, PRUPE_6G151400, PRUPE_4G005200, PRUPE_5G040700, PRUPE_2G100900, PRUPE_3G199000, PRUPE_1G389900, PRUPE_1G390100
Gamma-tubulin complex, and Smr domain: PRUPE_8G075600, PRUPE_8G170200, PRUPE_8G201700, PRUPE_7G036600, PRUPE_7G080400, PRUPE_4G129400, PRUPE_2G241200, PRUPE_1G394600, PRUPE_1G539000, PRUPE_1G559600, PRUPE_8G052800, PRUPE_8G262200, PRUPE_6G250800, PRUPE_6G151400, PRUPE_4G005200, PRUPE_5G040700, PRUPE_2G100900, PRUPE_1G389900, PRUPE_1G390100
Gamma-tubulin complex: PRUPE_7G036600, PRUPE_7G080400, PRUPE_2G241200, PRUPE_1G559600, PRUPE_8G052800, PRUPE_8G262200, PRUPE_6G151400, PRUPE_2G100900, PRUPE_1G389900, PRUPE_1G390100
Gamma tubulin complex component protein, N-terminal: PRUPE_7G036600, PRUPE_7G080400, PRUPE_8G052800, PRUPE_8G262200, PRUPE_1G389900
Smr domain: PRUPE_8G170200, PRUPE_4G129400, PRUPE_1G394600, PRUPE_4G005200, PRUPE_5G040700
Hsp20/alpha crystallin family, and ClpA/B family: PRUPE_8G046200, PRUPE_8G256500, PRUPE_6G329800, PRUPE_5G241100, PRUPE_4G023600, PRUPE_4G201100, PRUPE_3G233400, PRUPE_2G181700, PRUPE_1G407300, PRUPE_1G407200, PRUPE_6G322300, PRUPE_6G266500, PRUPE_7G097400, PRUPE_5G024700, PRUPE_5G071200, PRUPE_6G273000, PRUPE_6G008800, PRUPE_4G023100, PRUPE_6G066200, PRUPE_3G017400, PRUPE_3G258500, PRUPE_3G034800, PRUPE_3G085200, PRUPE_4G039500, PRUPE_5G203700, PRUPE_2G317700, PRUPE_1G493700, PRUPE_3G108500, PRUPE_1G392200, PRUPE_1G407100, PRUPE_1G237800, MADS2
Hsp20/alpha crystallin family, and phosphatidylinositol-3,5-bisphosphate binding: PRUPE_8G046200, PRUPE_8G256500, PRUPE_4G023600, PRUPE_4G201100, PRUPE_2G181700, PRUPE_1G407300, PRUPE_1G407200, PRUPE_6G322300, PRUPE_6G266500, PRUPE_5G071200, PRUPE_6G273000, PRUPE_6G008800, PRUPE_4G023100, PRUPE_3G017400, PRUPE_3G034800, PRUPE_3G085200, PRUPE_5G203700, PRUPE_2G317700, PRUPE_1G493700, PRUPE_3G108500, PRUPE_1G407100, PRUPE_1G237800
PPR repeat: PRUPE_6G080500, PRUPE_6G088600, PRUPE_6G090500, PRUPE_6G234000, PRUPE_3G113000, PRUPE_3G121700, PRUPE_3G105000, PRUPE_3G273600, PRUPE_2G177500, PRUPE_2G196300, PRUPE_1G342100, PRUPE_1G342600, PRUPE_1G528200, PRUPE_1G583300, PRUPE_4G256300, PRUPE_2G310200, PRUPE_1G492400
Mostly uncharacterized, incl. Regulation of gene expression by genomic imprinting, and Mitochondrial mRNA processing: PRUPE_3G113000, PRUPE_3G121700, PRUPE_3G105000, PRUPE_2G177500, PRUPE_1G342100, PRUPE_1G342600, PRUPE_1G528200, PRUPE_1G583300, PRUPE_4G256300, PRUPE_2G310200, PRUPE_1G492400
Regulation of gene expression by genomic imprinting, and PPR repeat: PRUPE_3G105000, PRUPE_1G342100, PRUPE_1G528200, PRUPE_2G310200, PRUPE_1G492400
Mixed, incl. Heat shock protein 21-like, and Small heat shock protein: PRUPE_8G046200, PRUPE_8G256500, PRUPE_4G023600, PRUPE_1G407300, PRUPE_1G407200, PRUPE_6G322300, PRUPE_5G071200, PRUPE_6G273000, PRUPE_3G085200, PRUPE_5G203700, PRUPE_2G317700, PRUPE_1G493700, PRUPE_3G108500, PRUPE_1G407100, PRUPE_1G237800
Mixed, incl. Mitochondrial mRNA processing, and Pentacotripeptide-repeat region of PRORP: PRUPE_3G113000, PRUPE_2G177500, PRUPE_1G342600, PRUPE_1G583300, PRUPE_4G256300
Chloroplast RNA processing, and PPR repeat: PRUPE_6G080500, PRUPE_6G090500, PRUPE_6G234000, PRUPE_3G273600, PRUPE_2G196300
Mixed, incl. mRNA stabilization, and Chloroplast mRNA processing: PRUPE_1G117800, PRUPE_1G276500, PRUPE_6G241600, PRUPE_3G037500, PRUPE_1G354600
Heat shock protein 21-like, and Small heat shock protein: PRUPE_1G407200, PRUPE_5G071200, PRUPE_3G085200, PRUPE_2G317700, PRUPE_1G407100, PRUPE_1G237800
Pentatricopeptide repeat domain: PRUPE_8G027800, PRUPE_8G078200, PRUPE_6G091500, PRUPE_4G143000, PRUPE_3G231200, PRUPE_2G323300, PRUPE_1G166500, PRUPE_1G167000, PRUPE_1G162600, PRUPE_1G166700
Exostosin family, and PPR repeat family: PRUPE_4G143000, PRUPE_3G231200, PRUPE_1G166500, PRUPE_1G167000, PRUPE_1G166700
Mixed, incl. Chloroplast RNA modification, and Pentacotripeptide-repeat region of PRORP: PRUPE_6G007300, PRUPE_6G086400, PRUPE_6G087400, PRUPE_6G093300, PRUPE_6G195600, PRUPE_4G030500, PRUPE_3G138000, PRUPE_3G114700, PRUPE_2G326000, PRUPE_1G269600
Chloroplast RNA modification, and PPR repeat: PRUPE_6G086400, PRUPE_6G087400, PRUPE_6G195600, PRUPE_4G030500, PRUPE_2G326000
Mixed, incl. Pentatricopeptide repeat-containing protein EMB1417-like, and Plastid translation: PRUPE_7G235800, PRUPE_6G087600, PRUPE_6G143700, PRUPE_3G261400, PRUPE_2G095300, PRUPE_2G302200
